Fatty acid biosynthesis in [Ruminococcus] lactaris ATCC 29176

Class: Lipid metabolism. Proteins placed by automatic annotation (unreviewed entries).

Member: beta-ketoacyl-[acyl-carrier-protein] synthase III (EC 2.3.1.180); branched-chain beta-ketoacyl-[acyl-carrier-protein] synthase (EC 2.3.1.300). Genes: fabH (RUMLAC_02528, B5CSU4)
  malonyl-[ACP] + acetyl-CoA + H(+) = 3-oxobutanoyl-[ACP] + CO2 + CoA [RHEA:12080]
  2-methylpropanoyl-CoA + malonyl-[ACP] + H(+) = 4-methyl-3-oxopentanoyl-[ACP] + CO2 + CoA [RHEA:42268]
  3-methylbutanoyl-CoA + malonyl-[ACP] + H(+) = 5-methyl-3-oxohexanoyl-[ACP] + CO2 + CoA [RHEA:42272]
  (2S)-2-methylbutanoyl-CoA + malonyl-[ACP] + H(+) = (4S)-4-methyl-3-oxohexanoyl-[ACP] + CO2 + CoA [RHEA:42276]
Member: 3-oxoacyl-[acyl-carrier-protein] reductase (EC 1.1.1.100). Genes: fabG (RUMLAC_02532, B5CSU8)
  a (3R)-hydroxyacyl-[ACP] + NADP(+) = a 3-oxoacyl-[ACP] + NADPH + H(+) [RHEA:17397]
Member: beta-ketoacyl-[acyl-carrier-protein] synthase I (EC 2.3.1.41); beta-ketoacyl-[acyl-carrier-protein] synthase II (EC 2.3.1.179). Genes: fabF (RUMLAC_02533, B5CSU9)
  a fatty acyl-[ACP] + malonyl-[ACP] + H(+) = a 3-oxoacyl-[ACP] + holo-[ACP] + CO2 [RHEA:22836]
  (9Z)-hexadecenoyl-[ACP] + malonyl-[ACP] + H(+) = 3-oxo-(11Z)-octadecenoyl-[ACP] + holo-[ACP] + CO2 [RHEA:55040]
Other members. Genes: acpP (RUMLAC_01797, B5CQQ0), acpP (RUMLAC_02529, B5CSU5), accB (RUMLAC_02534, B5CSV0)
